Organism: Nematocida ausubeli. Proteins placed by automatic annotation (unreviewed entries).

Member: thymidylate synthase (EC 2.1.1.45). Genes: NESG_01149 (A0A086J1L9)
  dUMP + (6R)-5,10-methylene-5,6,7,8-tetrahydrofolate = 7,8-dihydrofolate + dTMP [RHEA:12104]

Pathway: dTTP biosynthesis (pyrimidine metabolism) in Nematocida ausubeli.
